Organism: Geomonas limicola. Proteins placed by automatic annotation (unreviewed entries).

Sub-pathway: L-glutamate from L-proline
Step 2 of 2: L-glutamate gamma-semialdehyde dehydrogenase (EC 1.2.1.88). Genes: putA (GMLC_29180, A0A6V8NDZ8)
  L-glutamate 5-semialdehyde + NAD(+) + H2O = L-glutamate + NADH + 2 H(+) [RHEA:30235]

Pathway: L-proline degradation into L-glutamate (amino-acid degradation) in Geomonas limicola.
